A KEGG organism pathway
Organism: Volvox carteri f. nagariensis (Eukaryotes > Plants > Green algae > Chlorophyceae)
The steps and any description are KEGG's general ones. This genome's genes are matched to them by orthology.

Reactions
* L-Leucine <=> 4-Methyl-2-oxopentanoate. L-Leucine + 2-Oxoglutarate <=> 4-Methyl-2-oxopentanoate + L-Glutamate (R01090, EC 2.6.1.42). Catalysed by branched-chain amino acid aminotransferase: bca3 (VOLCADRAFT_102054), bca1 (VOLCADRAFT_43047), bca2 (VOLCADRAFT_81943).
* L-Valine <=> 3-Methyl-2-oxobutanoic acid. L-Valine + 2-Oxoglutarate <=> 3-Methyl-2-oxobutanoic acid + L-Glutamate (R01214, EC 2.6.1.42). Catalysed by branched-chain amino acid aminotransferase: bca3, bca1, bca2.
* L-Isoleucine <=> (S)-3-Methyl-2-oxopentanoic acid. L-Isoleucine + 2-Oxoglutarate <=> (S)-3-Methyl-2-oxopentanoic acid + L-Glutamate (R02199, EC 2.6.1.42). Catalysed by branched-chain amino acid aminotransferase: bca3, bca1, bca2.
* 2-(2'-Methylthio)ethylmalic acid <=> 3-(2'-Methylthio)ethylmalic acid (R08620, EC 4.2.1.170). Catalysed by 3-isopropylmalate/(R)-2-methylmalate dehydratase large subunit: VOLCADRAFT_75999.
* 2-Oxo-5-methylthiopentanoic acid <=> Homomethionine. 2-Oxo-5-methylthiopentanoic acid + L-Amino acid <=> Homomethionine + 2-Oxo acid (R08622, EC 2.6.1.-). Catalysed by branched-chain amino acid aminotransferase: bca3, bca1, bca2.
* 2-(3'-Methylthio)propylmalic acid <=> 3-(3'-Methylthio)propylmalic acid (R08624, EC 4.2.1.170). Catalysed by 3-isopropylmalate/(R)-2-methylmalate dehydratase large subunit: VOLCADRAFT_75999.
* 2-Oxo-6-methylthiohexanoic acid <=> Dihomomethionine. 2-Oxo-6-methylthiohexanoic acid + L-Amino acid <=> Dihomomethionine + 2-Oxo acid (R08626, EC 2.6.1.-). Catalysed by branched-chain amino acid aminotransferase: bca3, bca1, bca2.
* 2-(4'-Methylthio)butylmalic acid <=> 3-(4'-Methylthio)butylmalic acid (R08628, EC 4.2.1.170). Catalysed by 3-isopropylmalate/(R)-2-methylmalate dehydratase large subunit: VOLCADRAFT_75999.
* 2-(5'-Methylthio)pentylmalic acid <=> 3-(5'-Methylthio)pentylmalic acid (R08634, EC 4.2.1.170). Catalysed by 3-isopropylmalate/(R)-2-methylmalate dehydratase large subunit: VOLCADRAFT_75999.
* 2-(6'-Methylthio)hexylmalic acid <=> 3-(6'-Methylthio)hexylmalic acid (R08641, EC 4.2.1.170). Catalysed by 3-isopropylmalate/(R)-2-methylmalate dehydratase large subunit: VOLCADRAFT_75999.
* 2-(7'-Methylthio)heptylmalic acid <=> 3-(7'-Methylthio)heptylmalic acid (R08645, EC 4.2.1.170). Catalysed by 3-isopropylmalate/(R)-2-methylmalate dehydratase large subunit: VOLCADRAFT_75999.

The pathway described above: Glucosinolate biosynthesis - Volvox carteri f. nagariensis
KEGG pathway vcn00966
Class: Metabolism > Biosynthesis of other secondary metabolites

Glucosinolates are biologically active secondary metabolites found in Brassicaceae (mustard family) and related families.These compounds are genetically variable within plant species and used as natural pesticides, such as against insect herbivores. All glucosinolates share a common structure consisting of a beta-thioglucose moiety, a sulfonated oxime moiety, and a variable aglycone side chain derived from an alpha-amino acid. Genes encoding glucosinolate biosynthetic enzymes have been identified in Arabidopsis thaliana by genetic polymorphisms and loss-of-function mutations. This map shows examples of side chain elongation in methionine-derived glucosinolates and the core pathway for biosynthesis of glucosinolates from amino acids.
